A KEGG organism pathway
Organism: Malaciobacter molluscorum (Prokaryotes > Bacteria > Campylobacterota > Malaciobacter)
The steps and any description are KEGG's general ones. This genome's genes are matched to them by orthology.

Reaction sequence 1:
Step 1: Pimeloyl-[acyl-carrier protein] => 8-Amino-7-oxononanoate. Pimeloyl-[acyl-carrier protein] + L-Alanine <=> 8-Amino-7-oxononanoate + Acyl-carrier protein + CO2 (R10124, EC 2.3.1.47). Catalysed by 8-amino-7-oxononanoate synthase: bioF (AMOL_2445).
Step 2: New starting compound: Pimeloyl-CoA => 8-Amino-7-oxononanoate. Pimeloyl-CoA + L-Alanine <=> 8-Amino-7-oxononanoate + CoA + CO2 (R03210, EC 2.3.1.47). Catalysed by 8-amino-7-oxononanoate synthase: bioF.
Step 3: 8-Amino-7-oxononanoate => 7,8-Diaminononanoate. S-Adenosyl-L-methionine + 8-Amino-7-oxononanoate <=> S-Adenosyl-4-methylthio-2-oxobutanoate + 7,8-Diaminononanoate (R03231, EC 2.6.1.62). Catalysed by adenosylmethionine---8-amino-7-oxononanoate aminotransferase: bioA (AMOL_2059).
Step 4: 7,8-Diaminononanoate => Dethiobiotin. ATP + 7,8-Diaminononanoate + CO2 <=> ADP + Orthophosphate + Dethiobiotin (R03182, EC 6.3.3.3). Catalysed by dethiobiotin synthetase: bioD (AMOL_2163).
Step 5: Dethiobiotin => Biotin. Dethiobiotin + Sulfur donor + 2 S-Adenosyl-L-methionine + 2 e- + 2 H+ <=> Biotin + 2 L-Methionine + 2 5'-Deoxyadenosine (R01078, EC 2.8.1.6). Catalysed by biotin synthase: bioB (AMOL_2626).

Reaction sequence 2 (genes listed for only part of it):
Step 1: Malonyl-[acyl-carrier protein] => Malonyl-[acp] methyl ester. S-Adenosyl-L-methionine + Malonyl-[acyl-carrier protein] <=> S-Adenosyl-L-homocysteine + Malonyl-[acp] methyl ester (R09543, EC 2.1.1.197). Catalysed by malonyl-CoA O-methyltransferase: AMOL_2720.
Step 2: Malonyl-[acp] methyl ester => 3-Ketoglutaryl-[acp] methyl ester. Malonyl-[acp] methyl ester + Malonyl-[acyl-carrier protein] <=> 3-Ketoglutaryl-[acp] methyl ester + CO2 + Acyl-carrier protein (R10115, EC 2.3.1.179). Catalysed by 3-oxoacyl-[acyl-carrier-protein] synthase II: fabF (AMOL_0332).
Step 3: 3-Ketoglutaryl-[acp] methyl ester => 3-Hydroxyglutaryl-[acp] methyl ester. 3-Ketoglutaryl-[acp] methyl ester + NADPH + H+ <=> 3-Hydroxyglutaryl-[acp] methyl ester + NADP+ (R10116, EC 1.1.1.100). Catalysed by 3-oxoacyl-[acyl-carrier protein] reductase: fabG (AMOL_0334), AMOL_0688.
Step 4: 3-Hydroxyglutaryl-[acp] methyl ester => Enoylglutaryl-[acp] methyl ester. 3-Hydroxyglutaryl-[acp] methyl ester <=> Enoylglutaryl-[acp] methyl ester + H2O (R10117, EC 4.2.1.59). Catalysed by 3-hydroxyacyl-[acyl-carrier-protein] dehydratase: fabZ (AMOL_2666).
Step 5: Enoylglutaryl-[acp] methyl ester => Glutaryl-[acp] methyl ester. Enoylglutaryl-[acp] methyl ester + NADPH + H+ <=> Glutaryl-[acp] methyl ester + NADP+ (R10118, EC 1.3.1.10). Catalysed by enoyl-[acyl-carrier protein] reductase I: fabI (AMOL_0264).
Step 6: Glutaryl-[acp] methyl ester => 3-Ketopimeloyl-[acp] methyl ester. Glutaryl-[acp] methyl ester + Malonyl-[acyl-carrier protein] <=> 3-Ketopimeloyl-[acp] methyl ester + CO2 + Acyl-carrier protein (R10119, EC 2.3.1.179). Catalysed by 3-oxoacyl-[acyl-carrier-protein] synthase II: fabF.
Step 7: 3-Ketopimeloyl-[acp] methyl ester => 3-Hydroxypimeloyl-[acp] methyl ester. 3-Ketopimeloyl-[acp] methyl ester + NADPH + H+ <=> 3-Hydroxypimeloyl-[acp] methyl ester + NADP+ (R10120, EC 1.1.1.100). Catalysed by 3-oxoacyl-[acyl-carrier protein] reductase: fabG, AMOL_0688.
Step 8: 3-Hydroxypimeloyl-[acp] methyl ester => Enoylpimeloyl-[acp] methyl ester. 3-Hydroxypimeloyl-[acp] methyl ester <=> Enoylpimeloyl-[acp] methyl ester + H2O (R10121, EC 4.2.1.59). Catalysed by 3-hydroxyacyl-[acyl-carrier-protein] dehydratase: fabZ.
Step 9: Enoylpimeloyl-[acp] methyl ester => Pimeloyl-[acyl-carrier protein] methyl ester. Enoylpimeloyl-[acp] methyl ester + NADPH + H+ <=> Pimeloyl-[acyl-carrier protein] methyl ester + NADP+ (R10122, EC 1.3.1.10). Catalysed by enoyl-[acyl-carrier protein] reductase I: fabI.
Step 10: Pimeloyl-[acyl-carrier protein] methyl ester => Pimeloyl-[acyl-carrier protein]. Reaction R09725. No gene is listed for this step.

Further reactions:
8-Amino-7-(carboxyamino)nonanoate => Dethiobiotin. 8-Amino-7-(carboxyamino)nonanoate + ATP <=> Dethiobiotin + ADP + Orthophosphate (R12934, EC 6.3.3.3). Catalysed by dethiobiotin synthetase: bioD.
Biotin => Biotinyl-5'-AMP. ATP + Biotin <=> Diphosphate + Biotinyl-5'-AMP (R01074, EC 6.3.4.15). Catalysed by BirA family transcriptional regulator, biotin operon repressor / biotin---[acetyl-CoA-carboxylase] ligase: birA (AMOL_2024).
Biotinyl-5'-AMP => Holo-[carboxylase]. Biotinyl-5'-AMP + Apo-[carboxylase] <=> AMP + Holo-[carboxylase] (R05145, EC 6.3.4.15). Catalysed by BirA family transcriptional regulator, biotin operon repressor / biotin---[acetyl-CoA-carboxylase] ligase: birA.

This pathway is Biotin metabolism - Malaciobacter molluscorum.
KEGG pathway amol00780
Class: Metabolism > Metabolism of cofactors and vitamins

Modules complete in this genome:
Biotin biosynthesis, pimeloyl-ACP/CoA => biotin (M00123)
